One subsystem of AGORA2 Pantoea sp YR343, a genome-scale metabolic model of Pantoea sp YR343, version 2.01: 28 reactions and 46 genes.
Reactions are grouped by the subsystem they have in other AGORA2 strains.

- 5-Dehydro-D-gluconate + proton + Nicotinamide adenine dinucleotide phosphate - reduced ⇌ D-gluconate + Nicotinamide adenine dinucleotide phosphate in the cytoplasm. 5-dehydro-D-gluconate reductase (EC 1.1.1.69), encoded by PMI39_RS06810 or PMI39_RS05200. MetaNetX MNXR7181.
- Flavin adenine dinucleotide oxidized + D-gluconate → 2-Dehydro-D-gluconate + Flavin adenine dinucleotide reduced in the cytoplasm. gluconate 2-dehydrogenase (acceptor) (EC 1.1.99.3), encoded by PMI39_RS16385 or PMI39_RS07660 or PMI39_RS11005 or PMI39_RS07075 or PMI39_RS16390 or PMI39_RS07080 or PMI39_RS11010 or PMI39_RS07665 or PMI39_RS16380 or PMI39_RS07070 or PMI39_RS11000. MetaNetX MNXR82947.
- ATP + D-gluconate → 6-Phospho-D-gluconate + ADP + proton in the cytoplasm. gluconokinase (EC 2.7.1.12), encoded by PMI39_RS21855. Rhea 19436; KEGG R01737; MetaNetX MNXR100390.
- 6-Phospho-D-gluconate + Nicotinamide adenine dinucleotide phosphate → Carbon dioxide + Nicotinamide adenine dinucleotide phosphate - reduced + D-ribulose 5-phosphate(2-) in the cytoplasm. Phosphogluconate Dehydrogenase (EC 1.1.1.351, 1.1.1.44), encoded by PMI39_RS08760. Rhea 10119; KEGG R01528; MetaNetX MNXR100389.
- D-ribulose 5-phosphate(2-) ⇌ D-xylulose 5-phosphate(2-) in the cytoplasm. Ribulose 5-Phosphate 3-Epimerase (EC 5.1.3.1), encoded by PMI39_RS08250 or PMI39_RS16040. KEGG R01529; MetaNetX MNXR104083.
- alpha-D-Ribose 5-phosphate + D-xylulose 5-phosphate(2-) ⇌ Glyceraldehyde 3-phosphate + Sedoheptulose 7-phosphate in the cytoplasm. Transketolase (EC 2.2.1.1), encoded by PMI39_RS15930 or PMI39_RS16970 or PMI39_RS16965. MetaNetX MNXR104868.
- 2-deoxy-D-ribose 5-phosphate(2-) ⇌ Acetaldehyde + Glyceraldehyde 3-phosphate in the cytoplasm. 2-Deoxy-D-ribose-5-phosphate acetaldehyde-lyase (EC 4.1.2.4), encoded by PMI39_RS04740. MetaNetX MNXR50871.
- 2-Dehydro-3-deoxy-D-gluconate 6-phosphate ⇌ Glyceraldehyde 3-phosphate + Pyruvate in the cytoplasm. 2-dehydro-3-deoxy-D-gluconate-6-phosphate (EC 4.1.2.14), encoded by PMI39_RS23390 and PMI39_RS23390. MetaNetX MNXR55318.
- Glyceraldehyde 3-phosphate + Sedoheptulose 7-phosphate ⇌ D-Erythrose 4-phosphate + D-Fructose 6-phosphate in the cytoplasm. Transaldolase (EC 2.2.1.2), encoded by PMI39_RS15925 or PMI39_RS18445. KEGG R01827; MetaNetX MNXR104715.
- Sedoheptulose 1,7-bisphosphate ⇌ Dihydroxyacetone phosphate + D-Erythrose 4-phosphate in the cytoplasm. Sedoheptulose 1,7-bisphosphate D-glyceraldehyde-3-phosphate-lyase (EC 4.1.2.13), encoded by PMI39_RS17205 or PMI39_RS09010. MetaNetX MNXR2186.
- D-Erythrose 4-phosphate + D-xylulose 5-phosphate(2-) ⇌ D-Fructose 6-phosphate + Glyceraldehyde 3-phosphate in the cytoplasm. Transketolase (EC 2.2.1.1), encoded by PMI39_RS15930 or PMI39_RS16970 or PMI39_RS16965. KEGG R01830; MetaNetX MNXR104869.
- ATP + Sedoheptulose 7-phosphate → ADP + proton + Sedoheptulose 1,7-bisphosphate in the cytoplasm. ATPSedoheptulose 7-phosphate 1-phosphotransferase (EC 2.7.1.11), encoded by PMI39_RS21230 or PMI39_RS22320. MetaNetX MNXR4174.
- alpha-D-Ribose 5-phosphate ⇌ D-ribulose 5-phosphate(2-) in the cytoplasm. Ribose-5-Phosphate Isomerase (EC 5.3.1.6), encoded by PMI39_RS17165 or PMI39_RS06620. MetaNetX MNXR104084.
- 6-Phospho-D-gluconate + Nicotinamide adenine dinucleotide → Carbon dioxide + Nicotinamide adenine dinucleotide - reduced + D-ribulose 5-phosphate(2-) in the cytoplasm. phosphogluconate dehydrogenase, NAD-dependent, encoded by PMI39_RS08760. MetaNetX MNXR22552.
- ATP + 2-deoxy-D-ribose → 2-deoxy-D-ribose 5-phosphate(2-) + ADP + proton in the cytoplasm. Deoxyribokinase (EC 2.7.1.15), encoded by PMI39_RS15445 or PMI39_RS20715 or PMI39_RS01210 or PMI39_RS13635 or PMI39_RS15980. Rhea 30874; KEGG R02750; MetaNetX MNXR97781.
- 2-Deoxy-D-ribose 1-phosphate ⇌ 2-deoxy-D-ribose 5-phosphate(2-) in the cytoplasm. 2-Deoxy-D-Ribose 1-Phosphate 1, 5-Phosphomutase Ec:5.4.2.7, encoded by PMI39_RS24765. MetaNetX MNXR4396.
- beta-D-glucose 6-phosphate + Nicotinamide adenine dinucleotide phosphate ⇌ 6-phospho-D-glucono-1,5-lactone + proton + Nicotinamide adenine dinucleotide phosphate - reduced in the cytoplasm. beta-D-Glucose-6-phosphateNADP+ 1-oxoreductase (EC 1.1.1.49), encoded by PMI39_RS23395. MetaNetX MNXR2456.
- 6-phospho-D-glucono-1,5-lactone + Water → 6-Phospho-D-gluconate + proton in the cytoplasm. 6-Phosphogluconolactonase (EC 3.1.1.31), encoded by PMI39_RS12450 or PMI39_RS19515 or PMI39_RS07685. Rhea 12559; KEGG R02035; MetaNetX MNXR102539.
- D-Glucose 6-phosphate + Nicotinamide adenine dinucleotide phosphate → 6-phospho-D-glucono-1,5-lactone + proton + Nicotinamide adenine dinucleotide phosphate - reduced in the cytoplasm. glucose 6-phosphate dehydrogenase, encoded by PMI39_RS23395.
- D-glucose [periplasm] + Water [periplasm] + Ubiquinone-8 [cytoplasm] → D-gluconate [periplasm] + proton [periplasm] + Ubiquinol-8 [cytoplasm]. Glucose dehydrogenase (ubiquinone-8 as acceptor), periplasmatic, no gene assigned.
- 5-Dehydro-D-gluconate + proton + Nicotinamide adenine dinucleotide - reduced ⇌ L-Idonate + Nicotinamide adenine dinucleotide in the cytoplasm. L-idonate 5-dehydrogenase (EC 1.1.1.264), encoded by PMI39_RS05205 or PMI39_RS06825. MetaNetX MNXR21918.
- 5-Dehydro-D-gluconate + proton + Nicotinamide adenine dinucleotide phosphate - reduced → L-Idonate + Nicotinamide adenine dinucleotide phosphate in the cytoplasm. L-indonate 5-dehydrogenase (NADP) (EC 1.1.1.264), encoded by PMI39_RS06825 or PMI39_RS05205. MetaNetX MNXR6719.
- alpha-D-Ribose 1-phosphate ⇌ alpha-D-Ribose 5-phosphate in the cytoplasm. Phosphopentomutase (EC 5.4.2.-, 5.4.2.2, 5.4.2.7), encoded by PMI39_RS24765. MetaNetX MNXR103115.
- ATP + alpha-D-Ribose 5-phosphate ⇌ AMP + proton + 5-Phospho-alpha-D-ribose 1-diphosphate in the cytoplasm. Phosphoribosylpyrophosphate Synthetase (EC 2.7.6.1), encoded by PMI39_RS15500. MetaNetX MNXR103215.
- ATP + D-ribose → ADP + proton + alpha-D-Ribose 5-phosphate in the cytoplasm. Ribokinase (EC 2.7.1.15), encoded by PMI39_RS15980 or PMI39_RS13635 or PMI39_RS20715 or PMI39_RS01210 or PMI39_RS15445. MetaNetX MNXR103431.
- ATP + D-ribulose → ADP + proton + D-ribulose 5-phosphate(2-) in the cytoplasm. D-Ribulokinase (EC 2.7.1.47), encoded by PMI39_RS22775.
- ATP + L-Ribulose → ADP + proton + L-Ribulose 5-phosphate in the cytoplasm. L-ribulokinase (L-ribulose) (EC 2.7.1.16), encoded by PMI39_RS22775. MetaNetX MNXR5448.
- ATP + D-xylulose → ADP + proton + D-xylulose 5-phosphate(2-) in the cytoplasm. Xylulokinase (EC 2.7.1.17), encoded by PMI39_RS09950 or PMI39_RS09620. KEGG R01639; MetaNetX MNXR105255.

Genes: PMI39_RS06810, PMI39_RS05200, PMI39_RS16385, PMI39_RS07660, PMI39_RS11005, PMI39_RS07075, PMI39_RS16390, PMI39_RS07080, PMI39_RS11010, PMI39_RS07665, PMI39_RS16380, PMI39_RS07070, PMI39_RS11000, PMI39_RS15445, PMI39_RS20715, PMI39_RS01210, PMI39_RS13635, PMI39_RS15980, PMI39_RS04740, PMI39_RS23390, PMI39_RS17205, PMI39_RS09010, PMI39_RS23395, PMI39_RS08760, PMI39_RS21855, PMI39_RS05205, PMI39_RS06825, PMI39_RS21230, PMI39_RS22320, PMI39_RS12450, PMI39_RS19515, PMI39_RS07685, PMI39_RS24765, PMI39_RS15500, PMI39_RS22775, PMI39_RS08250, PMI39_RS16040, PMI39_RS17165, PMI39_RS06620, PMI39_RS15925, PMI39_RS18445, PMI39_RS15930, PMI39_RS16970, PMI39_RS16965, PMI39_RS09950, PMI39_RS09620

Subsystem: Pentose phosphate pathway